A KEGG organism pathway
Organism: Alcaligenes aquatilis (Prokaryotes > Bacteria > Betaproteobacteria > Alcaligenes)
Genes are placed on KEGG's reference pathway by orthology. The organism may not use every step.

Reaction sequence 1:
1. Acetyl-[acyl-carrier protein] + Malonyl-[acyl-carrier protein] => Acetoacetyl-[acp]. Acetyl-[acyl-carrier protein] + Malonyl-[acyl-carrier protein] <=> Acetoacetyl-[acp] + CO2 + Acyl-carrier protein (R04355, EC 2.3.1.179). Catalysed by 3-oxoacyl-[acyl-carrier-protein] synthase II: fabF (D3M96_13745).
2. Acetoacetyl-[acp] <=> (3R)-3-Hydroxybutanoyl-[acyl-carrier protein]. (3R)-3-Hydroxybutanoyl-[acyl-carrier protein] + NADP+ <=> Acetoacetyl-[acp] + NADPH + H+ (R04533, EC 1.1.1.100). Catalysed by 3-oxoacyl-[acyl-carrier protein] reductase: fabG (D3M96_13755), D3M96_01830, D3M96_04460, D3M96_10355, fabG (D3M96_18655), D3M96_00310, D3M96_06840, D3M96_08280.
3. (3R)-3-Hydroxybutanoyl-[acyl-carrier protein] <=> But-2-enoyl-[acyl-carrier protein]. (3R)-3-Hydroxybutanoyl-[acyl-carrier protein] <=> But-2-enoyl-[acyl-carrier protein] + H2O (R04428, EC 4.2.1.59). Catalysed by 3-hydroxyacyl-[acyl-carrier-protein] dehydratase: fabZ (D3M96_11035).
4. But-2-enoyl-[acyl-carrier protein] <=> Butyryl-[acp]. Butyryl-[acp] + NAD+ <=> But-2-enoyl-[acyl-carrier protein] + NADH + H+ (R04429, EC 1.3.1.9). Catalysed by enoyl-[acyl-carrier protein] reductase I: fabI (D3M96_16165); enoyl-[acyl-carrier protein] reductase II: D3M96_09260. Alternatively: Butyryl-[acp] + NADP+ <=> But-2-enoyl-[acyl-carrier protein] + NADPH + H+ (R04430, EC 1.3.1.10). Catalysed by enoyl-[acyl-carrier protein] reductase I: fabI.
5. Butyryl-[acp] + Malonyl-[acyl-carrier protein] => 3-Oxohexanoyl-[acp]. Butyryl-[acp] + Malonyl-[acyl-carrier protein] <=> 3-Oxohexanoyl-[acp] + CO2 + Acyl-carrier protein (R04952, EC 2.3.1.179). Catalysed by 3-oxoacyl-[acyl-carrier-protein] synthase II: fabF.
6. 3-Oxohexanoyl-[acp] <=> (3R)-3-Hydroxyhexanoyl-[acyl-carrier protein]. (3R)-3-Hydroxyhexanoyl-[acyl-carrier protein] + NADP+ <=> 3-Oxohexanoyl-[acp] + NADPH + H+ (R04953, EC 1.1.1.100). Catalysed by 3-oxoacyl-[acyl-carrier protein] reductase: fabG, D3M96_01830, D3M96_04460, D3M96_10355, D3M96_00310, D3M96_06840, D3M96_08280.
7. (3R)-3-Hydroxyhexanoyl-[acyl-carrier protein] <=> trans-Hex-2-enoyl-[acp]. (3R)-3-Hydroxyhexanoyl-[acyl-carrier protein] <=> trans-Hex-2-enoyl-[acp] + H2O (R04954, EC 4.2.1.59). Catalysed by 3-hydroxyacyl-[acyl-carrier-protein] dehydratase: fabZ.
8. trans-Hex-2-enoyl-[acp] <=> Hexanoyl-[acp]. Hexanoyl-[acp] + NAD+ <=> trans-Hex-2-enoyl-[acp] + NADH + H+ (R04955, EC 1.3.1.9). Catalysed by enoyl-[acyl-carrier protein] reductase I: fabI; enoyl-[acyl-carrier protein] reductase II: D3M96_09260. Alternatively: Hexanoyl-[acp] + NADP+ <=> trans-Hex-2-enoyl-[acp] + NADPH + H+ (R04956, EC 1.3.1.10). Catalysed by enoyl-[acyl-carrier protein] reductase I: fabI.
9. Hexanoyl-[acp] + Malonyl-[acyl-carrier protein] => 3-Oxooctanoyl-[acp]. Hexanoyl-[acp] + Malonyl-[acyl-carrier protein] <=> 3-Oxooctanoyl-[acp] + CO2 + Acyl-carrier protein (R04957, EC 2.3.1.179). Catalysed by 3-oxoacyl-[acyl-carrier-protein] synthase II: fabF.
10. 3-Oxooctanoyl-[acp] <=> (3R)-3-Hydroxyoctanoyl-[acyl-carrier protein]. (3R)-3-Hydroxyoctanoyl-[acyl-carrier protein] + NADP+ <=> 3-Oxooctanoyl-[acp] + NADPH + H+ (R04536, EC 1.1.1.100). Catalysed by 3-oxoacyl-[acyl-carrier protein] reductase: fabG, D3M96_01830, D3M96_04460, D3M96_10355, D3M96_00310, D3M96_06840, D3M96_08280.
11. (3R)-3-Hydroxyoctanoyl-[acyl-carrier protein] <=> trans-Oct-2-enoyl-[acp]. (3R)-3-Hydroxyoctanoyl-[acyl-carrier protein] <=> trans-Oct-2-enoyl-[acp] + H2O (R04537, EC 4.2.1.59). Catalysed by 3-hydroxyacyl-[acyl-carrier-protein] dehydratase: fabZ.
12. trans-Oct-2-enoyl-[acp] <=> Octanoyl-[acp]. Octanoyl-[acp] + NAD+ <=> trans-Oct-2-enoyl-[acp] + NADH + H+ (R04958, EC 1.3.1.9). Catalysed by enoyl-[acyl-carrier protein] reductase I: fabI; enoyl-[acyl-carrier protein] reductase II: D3M96_09260. Alternatively: Octanoyl-[acp] + NADP+ <=> trans-Oct-2-enoyl-[acp] + NADPH + H+ (R04959, EC 1.3.1.10). Catalysed by enoyl-[acyl-carrier protein] reductase I: fabI.
13. Octanoyl-[acp] + Malonyl-[acyl-carrier protein] => 3-Oxodecanoyl-[acp]. Octanoyl-[acp] + Malonyl-[acyl-carrier protein] <=> 3-Oxodecanoyl-[acp] + CO2 + Acyl-carrier protein (R04960, EC 2.3.1.179). Catalysed by 3-oxoacyl-[acyl-carrier-protein] synthase II: fabF.
14. 3-Oxodecanoyl-[acp] <=> (3R)-3-Hydroxydecanoyl-[acyl-carrier protein]. (3R)-3-Hydroxydecanoyl-[acyl-carrier protein] + NADP+ <=> 3-Oxodecanoyl-[acp] + NADPH (R04534, EC 1.1.1.100). Catalysed by 3-oxoacyl-[acyl-carrier protein] reductase: fabG, D3M96_01830, D3M96_04460, D3M96_10355, D3M96_00310, D3M96_06840, D3M96_08280.
15. (3R)-3-Hydroxydecanoyl-[acyl-carrier protein] <=> trans-Dec-2-enoyl-[acp]. (3R)-3-Hydroxydecanoyl-[acyl-carrier protein] <=> trans-Dec-2-enoyl-[acp] + H2O (R04535, EC 4.2.1.59). Catalysed by 3-hydroxyacyl-[acyl-carrier-protein] dehydratase: fabZ.
16. trans-Dec-2-enoyl-[acp] <=> Decanoyl-[acp]. Decanoyl-[acp] + NAD+ <=> trans-Dec-2-enoyl-[acp] + NADH + H+ (R04961, EC 1.3.1.9). Catalysed by enoyl-[acyl-carrier protein] reductase I: fabI; enoyl-[acyl-carrier protein] reductase II: D3M96_09260. Alternatively: Decanoyl-[acp] + NADP+ <=> trans-Dec-2-enoyl-[acp] + NADPH + H+ (R04962, EC 1.3.1.10). Catalysed by enoyl-[acyl-carrier protein] reductase I: fabI.
17. Decanoyl-[acp] + Malonyl-[acyl-carrier protein] => 3-Oxododecanoyl-[acp]. Decanoyl-[acp] + Malonyl-[acyl-carrier protein] <=> 3-Oxododecanoyl-[acp] + CO2 + Acyl-carrier protein (R04963, EC 2.3.1.179). Catalysed by 3-oxoacyl-[acyl-carrier-protein] synthase II: fabF.
18. 3-Oxododecanoyl-[acp] <=> (3R)-3-Hydroxydodecanoyl-[acyl-carrier protein]. (3R)-3-Hydroxydodecanoyl-[acyl-carrier protein] + NADP+ <=> 3-Oxododecanoyl-[acp] + NADPH + H+ (R04964, EC 1.1.1.100). Catalysed by 3-oxoacyl-[acyl-carrier protein] reductase: fabG, D3M96_01830, D3M96_04460, D3M96_10355, D3M96_00310, D3M96_06840, D3M96_08280.
19. (3R)-3-Hydroxydodecanoyl-[acyl-carrier protein] <=> trans-Dodec-2-enoyl-[acp]. (3R)-3-Hydroxydodecanoyl-[acyl-carrier protein] <=> trans-Dodec-2-enoyl-[acp] + H2O (R04965, EC 4.2.1.59). Catalysed by 3-hydroxyacyl-[acyl-carrier-protein] dehydratase: fabZ.
20. trans-Dodec-2-enoyl-[acp] <=> Dodecanoyl-[acyl-carrier protein]. Dodecanoyl-[acyl-carrier protein] + NAD+ <=> trans-Dodec-2-enoyl-[acp] + NADH + H+ (R04724, EC 1.3.1.9). Catalysed by enoyl-[acyl-carrier protein] reductase I: fabI; enoyl-[acyl-carrier protein] reductase II: D3M96_09260. Alternatively: Dodecanoyl-[acyl-carrier protein] + NADP+ <=> trans-Dodec-2-enoyl-[acp] + NADPH + H+ (R04725, EC 1.3.1.10). Catalysed by enoyl-[acyl-carrier protein] reductase I: fabI.
21. Dodecanoyl-[acyl-carrier protein] + Malonyl-[acyl-carrier protein] => 3-Oxotetradecanoyl-[acp]. Dodecanoyl-[acyl-carrier protein] + Malonyl-[acyl-carrier protein] <=> 3-Oxotetradecanoyl-[acp] + CO2 + Acyl-carrier protein (R04726, EC 2.3.1.179). Catalysed by 3-oxoacyl-[acyl-carrier-protein] synthase II: fabF.
22. 3-Oxotetradecanoyl-[acp] <=> (3R)-3-Hydroxytetradecanoyl-[acyl-carrier protein]. (3R)-3-Hydroxytetradecanoyl-[acyl-carrier protein] + NADP+ <=> 3-Oxotetradecanoyl-[acp] + NADPH + H+ (R04566, EC 1.1.1.100). Catalysed by 3-oxoacyl-[acyl-carrier protein] reductase: fabG, D3M96_01830, D3M96_04460, D3M96_10355, D3M96_00310, D3M96_06840, D3M96_08280.
23. (3R)-3-Hydroxytetradecanoyl-[acyl-carrier protein] <=> trans-Tetradec-2-enoyl-[acp]. (3R)-3-Hydroxytetradecanoyl-[acyl-carrier protein] <=> trans-Tetradec-2-enoyl-[acp] + H2O (R04568, EC 4.2.1.59). Catalysed by 3-hydroxyacyl-[acyl-carrier-protein] dehydratase: fabZ.
24. trans-Tetradec-2-enoyl-[acp] <=> Tetradecanoyl-[acp]. Tetradecanoyl-[acp] + NAD+ <=> trans-Tetradec-2-enoyl-[acp] + NADH + H+ (R04966, EC 1.3.1.9). Catalysed by enoyl-[acyl-carrier protein] reductase I: fabI; enoyl-[acyl-carrier protein] reductase II: D3M96_09260. Alternatively: Tetradecanoyl-[acp] + NADP+ <=> trans-Tetradec-2-enoyl-[acp] + NADPH + H+ (R04967, EC 1.3.1.10). Catalysed by enoyl-[acyl-carrier protein] reductase I: fabI.
25. Tetradecanoyl-[acp] + Malonyl-[acyl-carrier protein] => 3-Oxohexadecanoyl-[acp]. Tetradecanoyl-[acp] + Malonyl-[acyl-carrier protein] <=> 3-Oxohexadecanoyl-[acp] + CO2 + Acyl-carrier protein (R04968, EC 2.3.1.179). Catalysed by 3-oxoacyl-[acyl-carrier-protein] synthase II: fabF.
26. 3-Oxohexadecanoyl-[acp] <=> (3R)-3-Hydroxypalmitoyl-[acyl-carrier protein]. (3R)-3-Hydroxypalmitoyl-[acyl-carrier protein] + NADP+ <=> 3-Oxohexadecanoyl-[acp] + NADPH + H+ (R04543, EC 1.1.1.100). Catalysed by 3-oxoacyl-[acyl-carrier protein] reductase: fabG, D3M96_01830, D3M96_04460, D3M96_10355, D3M96_00310, D3M96_06840, D3M96_08280.
27. (3R)-3-Hydroxypalmitoyl-[acyl-carrier protein] <=> trans-Hexadec-2-enoyl-[acp]. (3R)-3-Hydroxypalmitoyl-[acyl-carrier protein] <=> trans-Hexadec-2-enoyl-[acp] + H2O (R04544, EC 4.2.1.59). Catalysed by 3-hydroxyacyl-[acyl-carrier-protein] dehydratase: fabZ.
28. trans-Hexadec-2-enoyl-[acp] <=> Hexadecanoyl-[acp]. Hexadecanoyl-[acp] + NAD+ <=> trans-Hexadec-2-enoyl-[acp] + NADH + H+ (R04969, EC 1.3.1.9). Catalysed by enoyl-[acyl-carrier protein] reductase I: fabI; enoyl-[acyl-carrier protein] reductase II: D3M96_09260. Alternatively: Hexadecanoyl-[acp] + NADP+ <=> trans-Hexadec-2-enoyl-[acp] + NADPH + H+ (R04970, EC 1.3.1.10). Catalysed by enoyl-[acyl-carrier protein] reductase I: fabI.

Reaction sequence 2 (genes listed for only part of it):
1. Acetyl-CoA <=> Malonyl-CoA. ATP + Acetyl-CoA + HCO3- <=> ADP + Orthophosphate + Malonyl-CoA (R00742, EC 6.4.1.2). Catalysed by acetyl-CoA carboxylase, biotin carboxylase subunit: accC (D3M96_16775); acetyl-CoA carboxylase carboxyl transferase subunit alpha: D3M96_06175; acetyl-CoA carboxylase carboxyl transferase subunit beta: D3M96_13825; acetyl-CoA carboxylase biotin carboxyl carrier protein: D3M96_16780.
2. Malonyl-CoA => Malonyl-[acyl-carrier protein]. Malonyl-CoA + Acyl-carrier protein <=> CoA + Malonyl-[acyl-carrier protein] (R01626, EC 2.3.1.39). Catalysed by [acyl-carrier-protein] S-malonyltransferase: fabD (D3M96_13760), D3M96_06070.
3. From the substrate of step 1: Acetyl-CoA => Acetyl-[acyl-carrier protein]. Reaction R01624. No gene is listed for this step.
4. Acetyl-[acyl-carrier protein] + Malonyl-[acyl-carrier protein] => Acetoacetyl-[acp]. Reaction R04355 (fabF), as in step 1 of reaction sequence 1.
  Alternative to steps 3-4: Acetyl-CoA + Malonyl-[acyl-carrier protein] => Acetoacetyl-[acp]. Acetyl-CoA + Malonyl-[acyl-carrier protein] <=> Acetoacetyl-[acp] + CoA + CO2 (R10707, EC 2.3.1.180). Catalysed by 3-oxoacyl-[acyl-carrier-protein] synthase III: D3M96_13765, D3M96_01445.

Further reactions:
  Hexadecanoic acid => Palmitoyl-CoA. ATP + Hexadecanoic acid + CoA <=> AMP + Palmitoyl-CoA + Diphosphate (R01280, EC 6.2.1.3). Catalysed by long-chain-fatty-acid---CoA ligase: D3M96_00950, D3M96_04775, D3M96_19430.
  Acyl-[acyl-carrier protein] + Malonyl-[acyl-carrier protein] => 3-Oxoacyl-[acyl-carrier protein]. Acyl-[acyl-carrier protein] + Malonyl-[acyl-carrier protein] <=> 3-Oxoacyl-[acyl-carrier protein] + CO2 + Acyl-carrier protein (R02768, EC 2.3.1.179). Catalysed by 3-oxoacyl-[acyl-carrier-protein] synthase II: fabF.
  3-Oxoacyl-[acyl-carrier protein] <=> (3R)-3-Hydroxyacyl-[acyl-carrier protein]. (3R)-3-Hydroxyacyl-[acyl-carrier protein] + NADP+ <=> 3-Oxoacyl-[acyl-carrier protein] + NADPH + H+ (R02767, EC 1.1.1.100). Catalysed by 3-oxoacyl-[acyl-carrier protein] reductase: fabG, D3M96_01830, D3M96_04460, D3M96_10355, D3M96_00310, D3M96_06840, D3M96_08280.
  (3R)-3-Hydroxyacyl-[acyl-carrier protein] <=> trans-2,3-Dehydroacyl-[acyl-carrier protein]. (3R)-3-Hydroxyacyl-[acyl-carrier protein] <=> trans-2,3-Dehydroacyl-[acyl-carrier protein] + H2O (R10208, EC 4.2.1.59). Catalysed by 3-hydroxyacyl-[acyl-carrier-protein] dehydratase: fabZ.
  trans-2,3-Dehydroacyl-[acyl-carrier protein] <=> Acyl-[acyl-carrier protein]. Acyl-[acyl-carrier protein] + NAD+ <=> trans-2,3-Dehydroacyl-[acyl-carrier protein] + NADH + H+ (R01403, EC 1.3.1.9). Catalysed by enoyl-[acyl-carrier protein] reductase I: fabI; enoyl-[acyl-carrier protein] reductase II: D3M96_09260.
  trans-2,3-Dehydroacyl-[acyl-carrier protein] <=> Acyl-[acyl-carrier protein]. Acyl-[acyl-carrier protein] + NADP+ <=> trans-2,3-Dehydroacyl-[acyl-carrier protein] + NADPH + H+ (R01404, EC 1.3.1.10). Catalysed by enoyl-[acyl-carrier protein] reductase I: fabI.
  Hexadecanoyl-[acp] + Malonyl-[acyl-carrier protein] => 3-Oxostearoyl-[acp]. Hexadecanoyl-[acp] + Malonyl-[acyl-carrier protein] <=> 3-Oxostearoyl-[acp] + Acyl-carrier protein + CO2 (R07762, EC 2.3.1.179). Catalysed by 3-oxoacyl-[acyl-carrier-protein] synthase II: fabF.
  3-Oxostearoyl-[acp] <=> (3R)-3-Hydroxyoctadecanoyl-[acyl-carrier protein]. 3-Oxostearoyl-[acp] + NADPH + H+ <=> (3R)-3-Hydroxyoctadecanoyl-[acyl-carrier protein] + NADP+ (R07763, EC 1.1.1.100). Catalysed by 3-oxoacyl-[acyl-carrier protein] reductase: fabG, D3M96_01830, D3M96_04460, D3M96_10355, D3M96_00310, D3M96_06840, D3M96_08280.
  (3R)-3-Hydroxyoctadecanoyl-[acyl-carrier protein] <=> (2E)-Octadecenoyl-[acp]. (3R)-3-Hydroxyoctadecanoyl-[acyl-carrier protein] <=> (2E)-Octadecenoyl-[acp] + H2O (R07764, EC 2.3.1.-, 4.2.1.-). Catalysed by 3-hydroxyacyl-[acyl-carrier-protein] dehydratase: fabZ.
  (2E)-Octadecenoyl-[acp] <=> Octadecanoyl-[acyl-carrier protein]. (2E)-Octadecenoyl-[acp] + NADH + H+ <=> Octadecanoyl-[acyl-carrier protein] + NAD+ (R07765, EC 1.3.1.9). Catalysed by enoyl-[acyl-carrier protein] reductase I: fabI; enoyl-[acyl-carrier protein] reductase II: D3M96_09260.
  Long-chain fatty acid => Long-chain acyl-CoA. ATP + Long-chain fatty acid + CoA <=> AMP + Diphosphate + Long-chain acyl-CoA (R00390, EC 6.2.1.3). Catalysed by long-chain-fatty-acid---CoA ligase: D3M96_00950, D3M96_04775, D3M96_19430.

Compounds on the reference map, across all species:
Acetyl-CoA; Malonyl-CoA; Palmitoyl-CoA; Acyl-[acyl-carrier protein]; Acyl-carrier protein; Hexadecanoic acid; Malonate; Long-chain fatty acid; 3-Oxoacyl-[acyl-carrier protein]; trans-2,3-Dehydroacyl-[acyl-carrier protein]; (9Z)-Octadecenoic acid; Oleoyl-[acyl-carrier protein]; Malonyl-[acyl-carrier protein]; (3R)-3-Hydroxyacyl-[acyl-carrier protein]; Octadecanoic acid; Decanoic acid; Dodecanoic acid; Long-chain acyl-CoA; Acetyl-[acyl-carrier protein]; Octadecanoyl-[acyl-carrier protein]; cis-Dec-3-enoyl-[acp]; But-2-enoyl-[acyl-carrier protein]; (3R)-3-Hydroxybutanoyl-[acyl-carrier protein]; (3R)-3-Hydroxydecanoyl-[acyl-carrier protein]; (3R)-3-Hydroxyoctanoyl-[acyl-carrier protein]; (3R)-3-Hydroxypalmitoyl-[acyl-carrier protein]; (3R)-3-Hydroxytetradecanoyl-[acyl-carrier protein]; Dodecanoyl-[acyl-carrier protein]; Acetoacetyl-[acp]; Butyryl-[acp]; 3-Oxohexanoyl-[acp]; (3R)-3-Hydroxyhexanoyl-[acyl-carrier protein]; trans-Hex-2-enoyl-[acp]; Hexanoyl-[acp]; 3-Oxooctanoyl-[acp]; trans-Oct-2-enoyl-[acp]; Octanoyl-[acp]; 3-Oxodecanoyl-[acp]; trans-Dec-2-enoyl-[acp]; Decanoyl-[acp]; 3-Oxododecanoyl-[acp]; (3R)-3-Hydroxydodecanoyl-[acyl-carrier protein]; trans-Dodec-2-enoyl-[acp]; 3-Oxotetradecanoyl-[acp]; trans-Tetradec-2-enoyl-[acp]; Tetradecanoyl-[acp]; 3-Oxohexadecanoyl-[acp]; trans-Hexadec-2-enoyl-[acp]; Hexadecanoyl-[acp]; Octanoic acid; Tetradecanoic acid; (9Z)-Hexadecenoic acid; 3-Oxostearoyl-[acp]; (3R)-3-Hydroxyoctadecanoyl-[acyl-carrier protein]; (2E)-Octadecenoyl-[acp]; Hexadecenoyl-[acyl-carrier protein]; Long-chain acyl-[acyl-carrier protein]; n-7 Unsaturated acyl-[acyl-carrier protein]

Name of this pathway: Fatty acid biosynthesis - Alcaligenes aquatilis
KEGG pathway aaqu00061
Class: Metabolism > Lipid metabolism

Modules complete in this genome:
  beta-Oxidation, acyl-CoA synthesis (M00086)
  Fatty acid biosynthesis, initiation (M00082)
  Fatty acid biosynthesis, elongation (M00083)

Related pathways:
  Citrate cycle (TCA cycle); Fatty acid degradation; beta-Alanine metabolism; Glycerolipid metabolism; Glycerophospholipid metabolism; Pyruvate metabolism; Lipoic acid metabolism
